Pathway: MicroRNAs in cancer - Sorex araneus (European shrew)
KEGG pathway sara05206
Organism: Sorex araneus (European shrew) (Eukaryotes > Animals > Mammals > Eulipotyphla)
The steps and any description are KEGG's general ones. This genome's genes are matched to them by orthology.
Class: Human Diseases > Cancer: overview

MicroRNA (miRNA) is a cluster of small non-encoding RNA molecules of 21 - 23 nucleotides in length, which controls gene expression post-transcriptionally either via the degradation of target mRNAs or the inhibition of protein translation. Using high-throughput profiling, dysregulation of miRNAs has been widely observed in different stages of cancer. The upregulation (overexpression) of specific miRNAs could lead to the repression of tumor suppressor gene expression, and conversely the downregulation of specific miRNAs could result in an increase of oncogene expression; both these situations induce subsequent malignant effects on cell proliferation, differentiation, and apoptosis that lead to tumor growth and progress. The miRNA signatures of cancer observed in various studies differ significantly. These inconsistencies occur due to the differences in the study populations and methodologies used. This pathway map shows the summarized results from various studies in 9 cancers, each of which is presented in a review article.

Genes
- WNT3 (101538754): proto-oncogene Wnt-3 [K00312]
- WNT3A (101557532): protein Wnt-3a [K00312]
- HMOX1 (101552548): heme oxygenase 1 [K00510; EC 1.14.14.18]
- DNMT1 (101548519): DNA (cytosine-5)-methyltransferase 1 [K00558; EC 2.1.1.37]
- PIK3CB (101542917): phosphatidylinositol 4,5-bisphosphate 3-kinase catalytic subunit beta isoform isoform X1 [K00922; EC 2.7.1.153]
- PIK3CD (101548304): phosphatidylinositol 4,5-bisphosphate 3-kinase catalytic subunit delta isoform [K00922; EC 2.7.1.153]
- PIK3CA (101556597): phosphatidylinositol 4,5-bisphosphate 3-kinase catalytic subunit alpha isoform [K00922; EC 2.7.1.153]
- PTEN (101558235): phosphatidylinositol 3,4,5-trisphosphate 3-phosphatase and dual-specificity protein phosphatase PTEN [K01110; EC 3.1.3.16, 3.1.3.48, 3.1.3.67]
- PLCG1 (101545860): 1-phosphatidylinositol 4,5-bisphosphate phosphodiesterase gamma-1 isoform X2 [K01116; EC 3.1.4.11]
- PLAU (101541986): urokinase-type plasminogen activator [K01348; EC 3.4.21.73]
- MMP9 (101545527): matrix metalloproteinase-9 [K01403; EC 3.4.24.35]
- GLS2 (101549515): glutaminase liver isoform, mitochondrial isoform X1 [K01425; EC 3.5.1.2]
- GLS (101553914): glutaminase kidney isoform, mitochondrial isoform X1 [K01425; EC 3.5.1.2]
- APC2 (101536960): adenomatous polyposis coli protein 2 [K02085]
- APC (101550252): adenomatous polyposis coli protein [K02085]
- CDK6 (101556590): cyclin-dependent kinase 6 [K02091; EC 2.7.11.22]
- BCL2 (101545820): apoptosis regulator Bcl-2 [K02161]
- CASP3 (101539340): caspase-3 [K02187; EC 3.4.22.56]
- FZD3 (101556188): frizzled-3 [K02329]
- MCL1 (101552314): induced myeloid leukemia cell differentiation protein Mcl-1 isoform X1 [K02539]
- NFKB1 (101549580): nuclear factor NF-kappa-B p105 subunit [K02580]
- NOTCH1 (101545240): neurogenic locus notch homolog protein 1 [K02599]
- PIK3R2 (101540938): phosphatidylinositol 3-kinase regulatory subunit beta [K02649]
- PIK3R1 (101541868): phosphatidylinositol 3-kinase regulatory subunit alpha isoform X1 [K02649]
- PIK3R3 (101547106): phosphatidylinositol 3-kinase regulatory subunit gamma isoform X1 [K02649]
- PRKCA (101551961): protein kinase C alpha type [K02677; EC 2.7.11.13]
- HRAS (101546777): GTPase HRas [K02833]
- SOS1 (101550972): LOW QUALITY PROTEIN: son of sevenless homolog 1 [K03099]
- SOS2 (101555769): son of sevenless homolog 2 isoform X1 [K03099]
- PDGFA (101545086): platelet-derived growth factor subunit A [K04359]
- EGFR (101552863): epidermal growth factor receptor [K04361; EC 2.7.10.1]
- PDGFRA (101539850): platelet-derived growth factor receptor alpha [K04363; EC 2.7.10.1]
- GRB2 (101544020): growth factor receptor-bound protein 2 isoform X1 [K04364]
- RAF1 (101545329): RAF proto-oncogene serine/threonine-protein kinase isoform X1 [K04366; EC 2.7.11.1]
- MAP2K1 (101550720): dual specificity mitogen-activated protein kinase kinase 1 [K04368; EC 2.7.12.2]
- MAP2K2 (101555057): dual specificity mitogen-activated protein kinase kinase 2 [K04369; EC 2.7.12.2]
- 101541587: mitogen-activated protein kinase 1-like [K04371; EC 2.7.11.24]
- MAPK1 (101545848): mitogen-activated protein kinase 1 isoform X1 [K04371; EC 2.7.11.24]
- MAPK3 (101559341): mitogen-activated protein kinase 3 isoform X1 [K04371; EC 2.7.11.24]
- MYC (101541387): myc proto-oncogene protein [K04377]
- 101543880: stathmin [K04381]
- STMN1 (101552966): stathmin [K04381]
- CRK (101543637): adapter molecule crk isoform X1 [K04438]
- CRKL (101547306): crk-like protein [K04438]
- RPS6KA5 (101545755): ribosomal protein S6 kinase alpha-5 [K04445; EC 2.7.11.1]
- TP53 (101558045): cellular tumor antigen p53 isoform X1 [K04451]
- MAPK7 (101541530): mitogen-activated protein kinase 7 [K04464; EC 2.7.11.24]
- EP300 (101542504): histone acetyltransferase p300 [K04498; EC 2.3.1.48]
- CREBBP (101558222): CREB-binding protein [K04498; EC 2.3.1.48]
- CCND1 (101555422): G1/S-specific cyclin-D1 [K04503]
- RHOA (101544191): transforming protein RhoA [K04513]
- 101557527: LOW QUALITY PROTEIN: transforming protein RhoA-like [K04513]
- ROCK1 (101540987): rho-associated protein kinase 1 [K04514; EC 2.7.11.39]
- BMPR2 (101543447): bone morphogenetic protein receptor type-2 [K04671; EC 2.7.11.30]
- STAT3 (101552896): signal transducer and activator of transcription 3 isoform X1 [K04692]
- SOCS1 (101551995): suppressor of cytokine signaling 1 [K04694]
- PIM1 (101548795): serine/threonine-protein kinase pim-1 [K04702; EC 2.7.11.1]
- ATM (101538280): serine-protein kinase ATM [K04728; EC 2.7.11.1]
- ERBB2 (101540816): receptor tyrosine-protein kinase erbB-2 [K05083; EC 2.7.10.1]
- ERBB3 (101545451): receptor tyrosine-protein kinase erbB-3 [K05084; EC 2.7.10.1]
- PDGFRB (101540263): platelet-derived growth factor receptor beta [K05089; EC 2.7.10.1]
- FGFR3 (101551516): fibroblast growth factor receptor 3 [K05094; EC 2.7.10.1]
- MET (101552331): hepatocyte growth factor receptor isoform X1 [K05099; EC 2.7.10.1]
- VEGFA (101548477): vascular endothelial growth factor A isoform X3 [K05448]
- EFNA5 (101539275): ephrin-A5 [K05462]
- EFNA3 (101555056): ephrin-A [K05462]
- EFNA1 (101557916): ephrin-A1 [K05462]
- EFNA2 (101558531): ephrin-A2 [K05462]
- ABCB1 (101545550): multidrug resistance protein 1 [K05658; EC 7.6.2.2]
- ABCC1 (101537709): multidrug resistance-associated protein 1 [K05665; EC 7.6.2.3]
- PAK4 (101549928): serine/threonine-protein kinase PAK 4 isoform X1 [K05734; EC 2.7.11.1]
- RDX (101537128): radixin isoform X1 [K05762]
- PLCG2 (101554088): LOW QUALITY PROTEIN: 1-phosphatidylinositol 4,5-bisphosphate phosphodiesterase gamma-2 [K05859; EC 3.1.4.11]
- CDC25B (101551759): M-phase inducer phosphatase 2 isoform X1 [K05866; EC 3.1.3.48]
- CDC25C (101545153): M-phase inducer phosphatase 3 [K05867; EC 3.1.3.48]
- 101538240: histone deacetylase 1/2 [K06067; EC 3.5.1.98]
- HDAC2 (101538340): histone deacetylase 2 [K06067; EC 3.5.1.98]
- HDAC1 (101555781): histone deacetylase 1 [K06067; EC 3.5.1.98]
- TNC (101538828): tenascin [K06252]
- TNXB (101550647): tenascin [K06252]
- TNR (101555402): tenascin [K06252]
- TNN (101555915): tenascin [K06252]
- CD44 (101540636): CD44 antigen isoform X1 [K06256]
- SHC1 (101553821): SHC-transforming protein 1 isoform X2 [K06279]
- ITGA5 (101548089): LOW QUALITY PROTEIN: integrin alpha-5 [K06484]
- ITGB3 (101558008): integrin beta-3 [K06493]
- ABL1 (101539877): tyrosine-protein kinase ABL1 [K06619; EC 2.7.10.2]
- 101551169: cyclin-dependent kinase inhibitor 2A [K06621]
- CDKN1B (101544887): cyclin-dependent kinase inhibitor 1B [K06624]
- CDKN1A (101543917): cyclin-dependent kinase inhibitor 1 [K06625]
- CCNE2 (101542272): G1/S-specific cyclin-E2 [K06626]
- CCNE1 (101550200): G1/S-specific cyclin-E1 [K06626]
- MDM2 (101546351): E3 ubiquitin-protein ligase Mdm2 isoform X1 [K06643; EC 2.3.2.27]
- CDC25A (101550787): M-phase inducer phosphatase 1 [K06645; EC 3.1.3.48]
- IRS2 (101552515): insulin receptor substrate 2 [K07187]
- MTOR (101554656): LOW QUALITY PROTEIN: serine/threonine-protein kinase mTOR [K07203; EC 2.7.11.1]
- RPTOR (101546856): regulatory-associated protein of mTOR [K07204]
- IKBKB (101540472): inhibitor of nuclear factor kappa-B kinase subunit beta [K07209; EC 2.7.11.10]
- 101541021: cytochrome P450 1B1 [K07410; EC 1.14.14.1]
- 101543781: 1,25-dihydroxyvitamin D(3) 24-hydroxylase, mitochondrial [K07436; EC 1.14.15.16]
- VIM (101540368): vimentin [K07606]
- KRAS (101557531): GTPase KRas isoform X1 [K07827]
- NRAS (101559343): GTPase NRas [K07828]
- MMP16 (101548986): matrix metalloproteinase-16 [K07996; EC 3.4.24.-]
- EZR (101552944): ezrin isoform X1 [K08007]
- DDIT4 (101538745): DNA-damage-inducible transcript 4 [K08270]
- ST14 (101544014): suppressor of tumorigenicity 14 protein [K08670; EC 3.4.21.109]
- HOXD10 (101541132): homeobox protein Hox-D10 [K09295]
- ZEB1 (101551019): LOW QUALITY PROTEIN: zinc finger E-box-binding homeobox 1 [K09299]
- E2F2 (101544935): transcription factor E2F2 [K09389]
- RASSF1 (101559163): ras association domain-containing protein 1 isoform X3 [K09850]
- MDM4 (101539950): protein Mdm4 isoform X1 [K10127]
- SERPINB5 (101548721): serpin B5 [K10139]
- CCNG1 (101544795): cyclin G1 [K10145]
- TP63 (101537697): tumor protein 63 isoform X1 [K10149]
- CCND2 (101541876): G1/S-specific cyclin-D2 [K10151]
- 101540282: tropomyosin-like [K10373]
- TPM1 (101548957): tropomyosin alpha-1 chain isoform X1 [K10373]
- UBE2I (101547481): SUMO-conjugating enzyme UBC9 [K10577]
- BRCA1 (101538721): breast cancer type 1 susceptibility protein isoform X1 [K10605; EC 2.3.2.27]
- HDAC5 (101542639): histone deacetylase 4/5 [K11406; EC 3.5.1.98]
- HDAC4 (101556842): histone deacetylase 4/5 [K11406; EC 3.5.1.98]
- SIRT1 (101541735): NAD-dependent protein deacetylase sirtuin-1 isoform X1 [K11411; EC 2.3.1.286]
- EZH2 (101550762): [histone H3]-lysine27 N-trimethyltransferase EZH2 [K11430; EC 2.1.1.356]
- BMI1 (101543102): polycomb group RING finger protein 4 [K11459]
- DICER1 (101538404): endoribonuclease Dicer [K11592; EC 3.1.26.-]
- PTGS2 (101543763): prostaglandin G/H synthase 2 [K11987; EC 1.14.99.1]
- TRIM71 (101555184): E3 ubiquitin-protein ligase TRIM71 [K12035; EC 2.3.2.27]
- HNRNPK (101554008): heterogeneous nuclear ribonucleoprotein K [K12886]
- TGFB2 (101549205): transforming growth factor beta-2 isoform X1 [K13376]
- SLC7A1 (101536827): solute carrier family 7 (cationic amino acid transporter), member 1 [K13863]
- BAK1 (101538133): bcl-2 homologous antagonist/killer [K14021]
- SLC45A3 (101544790): solute carrier family 45, member 3 [K15379]
- IRS1 (101542323): insulin receptor substrate 1 [K16172]
- BCL2L11 (101546719): bcl-2-like protein 11 isoform X1 [K16341]
- THBS1 (101549465): thrombospondin-1 [K16857]
- PDCD4 (101548766): programmed cell death protein 4 [K16865]
- TIMP3 (101544300): metalloproteinase inhibitor 3 [K16866]
- SPRY2 (101539662): protein sprouty homolog 2 [K17383]
- PDGFB (101547238): platelet-derived growth factor subunit B [K17386]
- 101543035: LOW QUALITY PROTEIN: kinesin-like protein KIF23 [K17387]
- KIF23 (101544005): kinesin-like protein KIF23 [K17387]
- CDCA5 (101539987): sororin [K17390]
- IGF2BP1 (101552460): insulin-like growth factor 2 mRNA-binding protein 1 [K17391]
- DNMT3A (101551565): DNA (cytosine-5)-methyltransferase 3A [K17398; EC 2.1.1.37]
- ZFPM2 (101551030): zinc finger protein ZFPM2 [K17442]
- SHC4 (101537303): LOW QUALITY PROTEIN: SHC-transforming protein 4 [K17449]
- E2F1 (101555654): transcription factor E2F1 [K17454]
- BMF (101550505): Bcl-2-modifying factor [K17460]
- RECK (101553299): reversion-inducing-cysteine-rich protein with kazal motifs [K17461]
- PRKCE (101543045): protein kinase C epsilon type [K18050; EC 2.7.11.13]
- PRKCB (101547658): protein kinase C beta type isoform X2 [K19662; EC 2.7.11.13]
- PRKCG (101539279): protein kinase C gamma type isoform X1 [K19663; EC 2.7.11.13]
- NOTCH2 (101554690): neurogenic locus notch homolog protein 2 [K20994]
- NOTCH3 (101544106): neurogenic locus notch homolog protein 3 [K20995]
- NOTCH4 (101551978): neurogenic locus notch homolog protein 4 [K20996]
- FSCN1 (101544728): fascin [K23551]
- ZEB2 (101558983): LOW QUALITY PROTEIN: zinc finger E-box-binding homeobox 2 [K23560]
- FOXP1 (101552198): forkhead box protein P1 isoform X1 [K23582]
